SMC4: predicted functional interactions
Reactome functional interaction network. Organism: Homo sapiens.

- SMC4 has a predicted functional interaction (classifier score) with ANLN (0.95), ASPM (0.89), BUB1 (0.89), BUB1B (0.88), CCNF (0.90), CDK2 (0.94), CENPE (0.88), CENPF (0.89), CIT (0.90), DCTN1 (0.88), ECT2 (0.89), EML4 (0.89), ERCC6L (0.88), FBXO5 (0.90), HNRNPU (0.92), INCENP (0.90), KIF11 (0.90), KIF14 (0.90), KIF18A (0.89), KIF20B (0.91), KIF23 (0.93), KIF2C (0.93), KNTC1 (0.88), MAD2L1 (0.90), NUSAP1 (0.91), PRC1 (0.94), RACGAP1 (0.89), RAD21 (0.91), RPA1 (0.91), RUVBL1 (0.88), SMC1A (0.98), SMC3 (0.89), SPDL1 (0.96), TOP2A (0.90), TOPBP1 (0.96), YY1 (0.91), ZWILCH (0.89).